Organism: Sphingobacterium psychroaquaticum. Proteins placed by automatic annotation (unreviewed entries).

Sub-pathway: IMP from 5-formamido-1-(5-phospho-D-ribosyl)imidazole-4-carboxamide
Step 1 of 1: IMP cyclohydrolase (EC 3.5.4.10); phosphoribosylaminoimidazolecarboxamide formyltransferase (EC 2.1.2.3). Genes: purH (SAMN05660862_3244, A0A1X7KUZ2)
  IMP + H2O = 5-formamido-1-(5-phospho-D-ribosyl)imidazole-4-carboxamide [RHEA:18445]
  (6R)-10-formyltetrahydrofolate + 5-amino-1-(5-phospho-beta-D-ribosyl)imidazole-4-carboxamide = 5-formamido-1-(5-phospho-D-ribosyl)imidazole-4-carboxamide + (6S)-5,6,7,8-tetrahydrofolate [RHEA:22192]

Sub-pathway: N(1)-(5-phospho-D-ribosyl)glycinamide from 5-phospho-alpha-D-ribose 1-diphosphate
Step 2 of 2: phosphoribosylamine--glycine ligase (EC 6.3.4.13). Genes: purD (SAMN05660862_3406, A0A1X7L0V5)
  5-phospho-beta-D-ribosylamine + glycine + ATP = N(1)-(5-phospho-beta-D-ribosyl)glycinamide + ADP + phosphate + H(+) [RHEA:17453]

Sub-pathway: N(2)-formyl-N(1)-(5-phospho-D-ribosyl)glycinamide from N(1)-(5-phospho-D-ribosyl)glycinamide (10-formyl THF route)
Step 1 of 1: phosphoribosylglycinamide formyltransferase 1 (EC 2.1.2.2). Genes: purN (SAMN05660862_3245, A0A1X7KUH4)
  N(1)-(5-phospho-beta-D-ribosyl)glycinamide + (6R)-10-formyltetrahydrofolate = N(2)-formyl-N(1)-(5-phospho-beta-D-ribosyl)glycinamide + (6S)-5,6,7,8-tetrahydrofolate + H(+) [RHEA:15053]

Sub-pathway: 5-amino-1-(5-phospho-D-ribosyl)imidazole from N(2)-formyl-N(1)-(5-phospho-D-ribosyl)glycinamide
Step 1 of 2: phosphoribosylformylglycinamidine synthase (EC 6.3.5.3). Genes: purL (SAMN05660862_0646, A0A1X7IB45)
  N(2)-formyl-N(1)-(5-phospho-beta-D-ribosyl)glycinamide + L-glutamine + ATP + H2O = 2-formamido-N(1)-(5-O-phospho-beta-D-ribosyl)acetamidine + L-glutamate + ADP + phosphate + H(+) [RHEA:17129]
Step 2 of 2: phosphoribosylformylglycinamidine cyclo-ligase (EC 6.3.3.1). Genes: SAMN05660862_0380 (A0A1X7I2I2)
  2-formamido-N(1)-(5-O-phospho-beta-D-ribosyl)acetamidine + ATP = 5-amino-1-(5-phospho-beta-D-ribosyl)imidazole + ADP + phosphate + H(+) [RHEA:23032]

Sub-pathway: 5-amino-1-(5-phospho-D-ribosyl)imidazole-4-carboxylate from 5-amino-1-(5-phospho-D-ribosyl)imidazole (N5-CAIR route)
Step 1 of 2: 5-(carboxyamino)imidazole ribonucleotide synthase (EC 6.3.4.18). Genes: purK (SAMN05660862_1442, A0A1X7J4K8)
  5-amino-1-(5-phospho-beta-D-ribosyl)imidazole + hydrogencarbonate + ATP = 5-carboxyamino-1-(5-phospho-D-ribosyl)imidazole + ADP + phosphate + 2 H(+) [RHEA:19317]
Step 2 of 2: 5-(carboxyamino)imidazole ribonucleotide mutase (EC 5.4.99.18). Genes: purE (SAMN05660862_1441, A0A1X7J538)
  5-carboxyamino-1-(5-phospho-D-ribosyl)imidazole + H(+) = 5-amino-1-(5-phospho-D-ribosyl)imidazole-4-carboxylate [RHEA:13193]

Sub-pathway: 5-amino-1-(5-phospho-D-ribosyl)imidazole-4-carboxamide from 5-amino-1-(5-phospho-D-ribosyl)imidazole-4-carboxylate
Step 1 of 2: phosphoribosylaminoimidazolesuccinocarboxamide synthase (EC 6.3.2.6). Genes: purC (SAMN05660862_1466, A0A1X7J5D0)
  5-amino-1-(5-phospho-D-ribosyl)imidazole-4-carboxylate + L-aspartate + ATP = (2S)-2-[5-amino-1-(5-phospho-beta-D-ribosyl)imidazole-4-carboxamido]succinate + ADP + phosphate + 2 H(+) [RHEA:22628]
Step 2 of 2: adenylosuccinate lyase (EC 4.3.2.2). Genes: SAMN05660862_1213 (A0A1X7IYH2)
  (2S)-2-[5-amino-1-(5-phospho-beta-D-ribosyl)imidazole-4-carboxamido]succinate = 5-amino-1-(5-phospho-beta-D-ribosyl)imidazole-4-carboxamide + fumarate [RHEA:23920]
  N(6)-(1,2-dicarboxyethyl)-AMP = fumarate + AMP [RHEA:16853]

Sub-pathway: formate from 10-formyl-5,6,7,8-tetrahydrofolate
Step 1 of 1: formyltetrahydrofolate deformylase (EC 3.5.1.10). Genes: purU (SAMN05660862_1150, A0A1X7IXK6)
  (6R)-10-formyltetrahydrofolate + H2O = (6S)-5,6,7,8-tetrahydrofolate + formate + H(+) [RHEA:19833]

Pathway: IMP biosynthesis via de novo pathway (purine metabolism) in Sphingobacterium psychroaquaticum.
